# RNA processing > organelle machinery > pre-mRNA splicing > mitochondrial RNA splicing > group-II intron splicing > splicing factor (WTF9)

Organism: Durio zibethinus
Source: MapMan bin assignment (PLAZA 5.0)

Genes assigned to this bin (1):
- Duzib114G0678

Identifier: 16.11.4.2.1.7
Parent bin: RNA processing > organelle machinery > pre-mRNA splicing > mitochondrial RNA splicing > group-II intron splicing
